Valine, leucine, and isoleucine metabolism in Ornithinimicrobium pekingense DSM 21552
Subsystem of EMBL GEMs Ornithinimicrobium pekingense DSM 21552, a genome-scale metabolic model of Ornithinimicrobium pekingense DSM 21552. It holds 18 reactions and 15 genes.
The model file names no subsystems; reactions are grouped by the subsystem or pathway that their identifiers have in BiGG, VMH, KEGG or MetaCyc, so a group may be only a fragment of its pathway.

reaction | equation | compartment | EC | gene rule | PMID
3HBCOAHL: 3-hydroxyisobutyryl-CoA hydrolase | H2O + (S)-3-Hydroxyisobutyryl-CoA => CoA + H+ + 3-Hydroxy-2-methylpropanoate | cytosol | 3.1.2.4 | WP_022921050.1 | -
HIBDkt: 3-hydroxyisobutyrate dehydrogenase | NAD+ + 3-Hydroxy-2-methylpropanoate => H+ + NADH + (S)-Methylmalonate semialdehyde | cytosol | 1.1.1.35 | - | -
ACLS: Acetolactate synthase | H+ + 2 Pyruvate => (S)-2-Acetolactate + CO2 | cytosol | 2.2.1.6 | WP_022922059.1 and WP_022922060.1 | -
KARA1: Ketol-acid reductoisomerase (2,3-dihydroxy-3-methylbutanoate) | (R)-2,3-Dihydroxy-3-methylbutanoate + NADP+ <=> (S)-2-Acetolactate + H+ + NADPH | cytosol | 1.1.1.86 | WP_022922058.1 | -
ACOADH2: Acyl CoA dehydrogenase  isobutyryl CoA | O2 + 2 Isobutyryl-CoA => 2 H2O + 2 2-Methylprop-2-enoyl-CoA | cytosol | 1.3.99.2 | WP_022920387.1 | -
DHAD1: Dihydroxy-acid dehydratase (2,3-dihydroxy-3-methylbutanoate) | (R)-2,3-Dihydroxy-3-methylbutanoate => 3-Methyl-2-oxobutanoate + H2O | cytosol | 4.2.1.9 | WP_029202609.1 | -
IPPS: 2-isopropylmalate synthase | 3-Methyl-2-oxobutanoate + Acetyl-CoA + H2O => 3-Carboxy-3-hydroxy-4-methylpentanoate + CoA + H+ | cytosol | 2.3.3.13 | WP_022922418.1 | -
IPPMIb: 2-isopropylmalate hydratase | 2-Isopropylmaleate + H2O <=> 3-Carboxy-3-hydroxy-4-methylpentanoate | cytosol | 4.2.1.33 | WP_022922399.1 and WP_040658196.1 | -
VALTA: Valine transaminase | 2-Oxoglutarate + L-Valine <=> 3-Methyl-2-oxobutanoate + L-Glutamate | cytosol | 2.6.1.6 | WP_022921235.1 or WP_022922802.1 | -
ILETA: Isoleucine transaminase | 2-Oxoglutarate + L-Isoleucine <=> (S)-3-Methyl-2-oxopentanoate + L-Glutamate | cytosol | 2.6.1.42 | WP_022921235.1 or WP_022922802.1 | -
LEUTA: Leucine transaminase | 2-Oxoglutarate + L-Leucine <=> 4-Methyl-2-oxopentanoate + L-Glutamate | cytosol | 2.6.1.67 | WP_022921235.1 or WP_022922802.1 | -
IPMD: 3-isopropylmalate dehydrogenase | 3-Carboxy-2-hydroxy-4-methylpentanoate + NAD+ => 3-Carboxy-4-methyl-2-oxopentanoate + H+ + NADH | cytosol | 1.1.1.85 | WP_022922397.1 | -
OMCDC: 2-Oxo-4-methyl-3-carboxypentanoate decarboxylation | 3-Carboxy-4-methyl-2-oxopentanoate + H+ => 4-Methyl-2-oxopentanoate + CO2 | cytosol | 1.1.1.85 | none (spontaneous) | -
IPPMIa: 3-isopropylmalate dehydratase | 3-Carboxy-2-hydroxy-4-methylpentanoate <=> 2-Isopropylmaleate + H2O | cytosol | 4.2.1.33 | WP_022922399.1 and WP_040658196.1 | -
THRD_L: L-threonine deaminase | L-Threonine => 2-Oxobutanoate + Ammonium | cytosol | 4.3.1.19 | WP_022922674.1 or WP_029202392.1 or WP_029202682.1 | -
ACHBS: 2-aceto-2-hydroxybutanoate synthase | 2-Oxobutanoate + H+ + Pyruvate => (S)-2-Aceto-2-hydroxybutanoate + CO2 | cytosol | 2.2.1.6 | - | -
KARA2: Ketol-acid reductoisomerase (2-Acetolactate) | (S)-2-Aceto-2-hydroxybutanoate + H+ + NADPH <=> (R)-2,3-Dihydroxy-3-methylpentanoate + NADP+ | cytosol | 1.1.1.86 | WP_022922058.1 | -
DHAD2: Dihydroxy-acid dehydratase (2,3-dihydroxy-3-methylpentanoate) | (R)-2,3-Dihydroxy-3-methylpentanoate => (S)-3-Methyl-2-oxopentanoate + H2O | cytosol | 4.2.1.9 | - | -

Genes: WP_022921050.1, WP_022922059.1, WP_022922060.1, WP_022920387.1, WP_029202609.1, WP_022921235.1, WP_022922802.1, WP_022922397.1, WP_022922399.1, WP_040658196.1, WP_022922418.1, WP_022922058.1, WP_022922674.1, WP_029202392.1, WP_029202682.1